Acetyl-CoA biosynthesis in Tsukamurella asaccharolytica

Class: Metabolic intermediate biosynthesis. Proteins placed by automatic annotation (unreviewed entries).

Sub-pathway: acetyl-CoA from acetate
Step 1 of 2: acetate kinase (EC 2.7.2.1). Genes: ackA (FK529_01030, A0A5C5REX8), ackA (FK529_01855, A0A5C5RFE0)
  acetate + ATP = acetyl phosphate + ADP [RHEA:11352]
Step 2 of 2: phosphate acetyltransferase (EC 2.3.1.8). Genes: FK529_01035 (A0A5C5RDS9), FK529_01860 (A0A5C5RG34)
  acetyl-CoA + phosphate = acetyl phosphate + CoA [RHEA:19521]
